Organism: Aspergillus novoparasiticus. Proteins placed by automatic annotation (unreviewed entries).

Sub-pathway: formate from formaldehyde (glutathione route)
Step 1 of 3: S-(hydroxymethyl)glutathione synthase (EC 4.4.1.22). Genes: BDV33DRAFT_190373 (A0A5N6EYN4)
  S-(hydroxymethyl)glutathione = glutathione + formaldehyde [RHEA:22488]

Pathway: formaldehyde degradation (one-carbon metabolism) in Aspergillus novoparasiticus.
